MapMan bin: Protein modification > glycosylation > N-linked glycosylation > DPMS dolichol-phosphate-mannose synthase complex > catalytic component DPMS1
Species: Eragrostis curvula
Database: MapMan bin assignment (PLAZA 5.0)
Identifier: 18.1.1.2.1
Parent bin: Protein modification > glycosylation > N-linked glycosylation > DPMS dolichol-phosphate-mannose synthase complex

Genes assigned to this bin (2):
- EJB05_35493
- EJB05_51505
